L-lysine degradation via saccharopine pathway in Chitinophaga cymbidii

Class: Amino-acid degradation. Proteins placed by automatic annotation (unreviewed entries).

Sub-pathway: glutaryl-CoA from L-lysine
Step 6 of 6: dihydrolipoyllysine-residue succinyltransferase (EC 2.3.1.61). Genes: sucB (CCY01nite_03730, A0A512REJ0)
  N(6)-[(R)-dihydrolipoyl]-L-lysyl-[protein] + succinyl-CoA = N(6)-[(R)-S(8)-succinyldihydrolipoyl]-L-lysyl-[protein] + CoA [RHEA:15213]
